A KEGG organism pathway
Organism: Candidatus Profftia tarda (Prokaryotes > Bacteria > Enterobacteria > Profftia)
Derived from the reference map by orthology, which does not show that the pathway is active here.
Only part of this genome's gene assignments is listed here.

Reactions
  1D-myo-Inositol 3-phosphate => myo-Inositol. 1D-myo-Inositol 3-phosphate + H2O <=> myo-Inositol + Orthophosphate (R01187, EC 3.1.3.25). Catalysed by myo-inositol-1(or 4)-monophosphatase: suhB (PROFFT_A_04760).

This pathway is Streptomycin biosynthesis - Candidatus Profftia tarda.
KEGG pathway ptf00521
Class: Metabolism > Biosynthesis of other secondary metabolites
